Organism: Lupinus albus
Source: MapMan bin assignment (PLAZA 5.0)

Dodecenoyl-CoA isomerase (4):
Lalb_Chr03g0037121, Lalb_Chr03g0037141, Lalb_Chr17g0336201, Lalb_Chr18g0059791

Dienoyl-CoA isomerase (1):
Lalb_Chr21g0307751

Dienoyl-CoA reductase (1):
Lalb_Chr19g0133211

Acyl-CoA thioesterase (2):
Lalb_Chr04g0254671, Lalb_Chr04g0254661

MapMan bin: Lipid metabolism > lipid degradation > fatty acid degradation > auxiliary degradation activities
Identifier: 5.7.3.5
Parent bin: Lipid metabolism > lipid degradation > fatty acid degradation
Child terms with annotated genes: Lipid metabolism > lipid degradation > fatty acid degradation > auxiliary degradation activities > dodecenoyl-CoA isomerase (4); Lipid metabolism > lipid degradation > fatty acid degradation > auxiliary degradation activities > dienoyl-CoA isomerase (1); Lipid metabolism > lipid degradation > fatty acid degradation > auxiliary degradation activities > dienoyl-CoA reductase (1); Lipid metabolism > lipid degradation > fatty acid degradation > auxiliary degradation activities > acyl-CoA thioesterase (2)
